# Photosynthesis > photophosphorylation > chlororespiration > NADH dehydrogenase-like (NDH) complex > subcomplex B > component PnsB5/NDH18

Organism: Musa acuminata
Source: MapMan bin assignment (PLAZA 5.0)

Genes assigned to this bin (1):
- Ma03_g26530

Identifier: 1.1.8.1.3.5
Parent bin: Photosynthesis > photophosphorylation > chlororespiration > NADH dehydrogenase-like (NDH) complex > subcomplex B
